One subsystem of EMBL GEMs Bordetella bronchiseptica 253, a genome-scale metabolic model of Bordetella bronchiseptica 253: 11 reactions and 9 genes.
The model file names no subsystems; reactions are grouped by the subsystem or pathway that their identifiers have in BiGG, VMH, KEGG or MetaCyc, so a group may be only a fragment of its pathway.

- H2O + Two linked disacharide pentapeptide and tripeptide murein units (uncrosslinked, middle of chain) => D-Alanine + Two linked disacharide tetrapeptide and tripeptide murein units (uncrosslinked, middle of chain) in the periplasm. Murein D,D-carboxypeptidase (murein5p3p) (periplasm) (EC 3.4.16.4), encoded by YP_006968157.1 or YP_006969289.1.
- 2 Undecaprenyl-diphospho-N-acetylmuramoyl-(N-acetylglucosamine)-L-ala-D-glu-meso-2,6-diaminopimeloyl-D-ala-D-ala [cytosol] => 2 H+ [cytosol] + 2 Undecaprenyl diphosphate [cytosol] + Two linked disacharide pentapeptide murein units (uncrosslinked, middle of chain) [periplasm]. Murein polymerizing transglycosylase, encoded by YP_006966980.1 or YP_006967567.1 or YP_006969383.1 or (YP_006966980.1 and YP_006967583.1) or (YP_006967567.1 and YP_006967583.1).
- Two linked disacharide pentapeptide murein units (uncrosslinked, middle of chain) => D-Alanine + Two disacharide linked murein units, pentapeptide crosslinked tetrapeptide (A2pm->D-ala) (middle of chain) in the periplasm. Murein crosslinking transpeptidase 1A:(A2pm->D-ala) (periplasm), encoded by YP_006966980.1 or YP_006969932.1 or YP_006970247.1.
- H2O + Two disacharide linked murein units, pentapeptide crosslinked tetrapeptide (A2pm->D-ala) (middle of chain) => D-Alanine + Two disacharide linked murein units, tetrapeptide corsslinked tetrapeptide (A2pm->D-ala) (middle of chain) in the periplasm. Murein D,D-carboxypeptidase (murein5px4p) (periplasm) (EC 3.4.16.4), encoded by YP_006968157.1 or YP_006969289.1.
- Two linked disacharide pentapeptide murein units (uncrosslinked, middle of chain) => D-Alanyl-D-alanine + Two disacharide linked murein units, pentapeptide corsslinked tripeptide (A2pm->A2pm) (middle of chain) in the periplasm. Murein crosslinking transpeptidase 1B:(A2pm->A2pm) (periplasm), encoded by YP_006966980.1.
- H2O + Two disacharide linked murein units, pentapeptide corsslinked tripeptide (A2pm->A2pm) (middle of chain) => D-Alanyl-D-alanine + Two disacharide linked murein units, tripeptide crosslinked tripeptide (A2pm->A2pm) (middle of chain) in the periplasm. Murein L,D-carboxypeptidase (murein5px3p) (periplasm) (EC 3.4.17.13), no gene assigned.
- H2O + Two linked disacharide pentapeptide murein units (uncrosslinked, middle of chain) => D-Alanine + Two linked disacharide pentapeptide and tetrapeptide murein units (uncrosslinked, middle of chain) in the periplasm. Murein D,D-carboxypeptidase (murein5p5p) (periplasm) (EC 3.4.16.4), encoded by YP_006968157.1 or YP_006969289.1.
- H2O + Two linked disacharide pentapeptide and tetrapeptide murein units (uncrosslinked, middle of chain) => D-Alanine + Two linked disacharide tetrapeptide murein units (uncrosslinked, middle of chain) in the periplasm. Murein D,D-carboxypeptidase (murein5p4p) (periplasm) (EC 3.4.16.4), encoded by YP_006968157.1 or YP_006969289.1.
- Undecaprenyl-diphospho-N-acetylmuramoyl-(N-acetylglucosamine)-L-ala-D-glu-meso-2,6-diaminopimeloyl-D-ala-D-ala [cytosol] + Two linked disacharide pentapeptide murein units (uncrosslinked, middle of chain) [periplasm] => H+ [cytosol] + Undecaprenyl diphosphate [cytosol] + Three linked disacharide pentapeptide murein units (uncrosslinked, middle of chain) [periplasm]. Murein polymerizing transglycosylase 2 (three linked units), encoded by YP_006966980.1 or YP_006967567.1 or YP_006970060.1 or (YP_006966980.1 and YP_006967583.1) or (YP_006967567.1 and YP_006967583.1).
- Three linked disacharide pentapeptide murein units (uncrosslinked, middle of chain) => 2 D-Alanine + Three disacharide linked murein units (pentapeptide crosslinked tetrapeptide (A2pm->D-ala) tetrapeptide corsslinked tetrapeptide (A2pm->D-ala)) (middle of chain) in the periplasm. Murein crosslinking transpeptidase 1A:(A2pm->D-ala) (periplasm), encoded by YP_006966980.1 or YP_006969932.1 or YP_006970247.1.
- H2O + Three disacharide linked murein units (pentapeptide crosslinked tetrapeptide (A2pm->D-ala) tetrapeptide corsslinked tetrapeptide (A2pm->D-ala)) (middle of chain) => D-Alanine + Three disacharide linked murein units (tetrapeptide crosslinked tetrapeptide (A2pm->D-ala) & tetrapeptide corsslinked tetrapeptide (A2pm->D-ala)) (middle of chain) in the periplasm. Murein D,D-carboxypeptidase (murein5px4px4p) (periplasm) (EC 3.4.16.4), encoded by YP_006968157.1 or YP_006969289.1.

Genes: YP_006966980.1, YP_006969932.1, YP_006970247.1, YP_006968157.1, YP_006969289.1, YP_006967567.1, YP_006969383.1, YP_006967583.1, YP_006970060.1

Subsystem: Murein Biosynthesis